Carnitine metabolism in Mesorhizobium zhangyense

Class: Amine and polyamine metabolism. Proteins placed by automatic annotation (unreviewed entries).

Member: carnitine 3-dehydrogenase (EC 1.1.1.108). Genes: G6N74_23130 (A0A7C9VAI0)
  carnitine + NAD(+) = 3-dehydrocarnitine + NADH + H(+) [RHEA:19265]
